# Alanine, aspartate and glutamate metabolism - Microbacterium paraoxydans
KEGG pathway mpao00250
Organism: Microbacterium paraoxydans (Prokaryotes > Bacteria > Actinomycetota > Microbacterium)
Projected from a reference pathway through KEGG orthologs, so not all of it need apply to this organism.
Class: Metabolism > Amino acid metabolism

## GABA (gamma-Aminobutyrate) shunt (module M00027, complete in this genome)
Step 1: L-Glutamate => 4-Aminobutanoate. L-Glutamate <=> 4-Aminobutanoate + CO2 (R00261, EC 4.1.1.15). Catalysed by glutamate decarboxylase: IZR02_15100.
Step 2: 4-Aminobutanoate <=> Succinate semialdehyde. 4-Aminobutanoate + 2-Oxoglutarate <=> Succinate semialdehyde + L-Glutamate (R01648, EC 2.6.1.19). Catalysed by 4-aminobutyrate aminotransferase / (S)-3-amino-2-methylpropionate transaminase / 5-aminovalerate transaminase: gabT (IZR02_12825), gabT (IZR02_13715).
Step 3: Succinate semialdehyde => Succinate. Succinate semialdehyde + NAD+ + H2O <=> Succinate + NADH + H+ (R00713, EC 1.2.1.16). Catalysed by succinate-semialdehyde dehydrogenase / glutarate-semialdehyde dehydrogenase: IZR02_12800, IZR02_12805. Alternatively: Succinate semialdehyde + NADP+ + H2O <=> Succinate + NADPH + H+ (R00714, EC 1.2.1.16, 1.2.1.79). Catalysed by succinate-semialdehyde dehydrogenase / glutarate-semialdehyde dehydrogenase: IZR02_12800, IZR02_12805.

## Further reactions
* L-Glutamate <=> Ammonia + 2-Oxoglutarate. L-Glutamate + NADP+ + H2O <=> 2-Oxoglutarate + Ammonia + NADPH + H+ (R00248, EC 1.4.1.13, 1.4.1.4). Catalysed by glutamate dehydrogenase (NADP+): gdhA (IZR02_04995); glutamate synthase (NADPH) large chain: gltB (IZR02_08235); glutamate synthase (NADPH) small chain: IZR02_08230.
* L-Glutamine + 2-Oxoglutarate => L-Glutamate. 2 L-Glutamate + NADP+ <=> L-Glutamine + 2-Oxoglutarate + NADPH + H+ (R00114, EC 1.4.1.13). Catalysed by glutamate synthase (NADPH) large chain: gltB; glutamate synthase (NADPH) small chain: IZR02_08230.
* L-Glutamate => L-Glutamine. ATP + L-Glutamate + Ammonia <=> ADP + Orthophosphate + L-Glutamine (R00253, EC 6.3.1.2). Catalysed by glutamine synthetase: glnA (IZR02_08850), glnA (IZR02_08905).
* L-Glutamine => Ammonia + L-Glutamate. L-Glutamine + H2O <=> L-Glutamate + Ammonia (R00256, EC 3.5.1.2, 6.3.5.5). Catalysed by glutaminase: glsA (IZR02_05480); carbamoyl-phosphate synthase large subunit: IZR02_04115, carB (IZR02_08330); carbamoyl-phosphate synthase small subunit: carA (IZR02_08335); phosphoribosylformylglycinamidine synthase subunit PurQ / glutaminase: purQ (IZR02_01865).
* L-Glutamine => Carbamoyl phosphate. 2 ATP + L-Glutamine + HCO3- + H2O <=> 2 ADP + Orthophosphate + L-Glutamate + Carbamoyl phosphate (R00575, EC 6.3.5.5). Catalysed by carbamoyl-phosphate synthase large subunit: IZR02_04115, carB; carbamoyl-phosphate synthase small subunit: carA.
* L-Glutamine => 5-Phosphoribosylamine. 5-Phosphoribosylamine + Diphosphate + L-Glutamate <=> L-Glutamine + 5-Phospho-alpha-D-ribose 1-diphosphate + H2O (R01072, EC 2.4.2.14). Catalysed by amidophosphoribosyltransferase: purF (IZR02_02045).
* (S)-1-Pyrroline-5-carboxylate <=> L-Glutamate. (S)-1-Pyrroline-5-carboxylate + NAD+ + 2 H2O <=> L-Glutamate + NADH + H+ (R00707, EC 1.2.1.88). Catalysed by RHH-type transcriptional regulator, proline utilization regulon repressor / proline dehydrogenase / delta 1-pyrroline-5-carboxylate dehydrogenase: IZR02_14680, IZR02_15430.
* (S)-1-Pyrroline-5-carboxylate <=> L-Glutamate. (S)-1-Pyrroline-5-carboxylate + NADP+ + 2 H2O <=> L-Glutamate + NADPH + H+ (R00708, EC 1.2.1.88). Catalysed by RHH-type transcriptional regulator, proline utilization regulon repressor / proline dehydrogenase / delta 1-pyrroline-5-carboxylate dehydrogenase: IZR02_14680, IZR02_15430.
* L-Alanine <=> Pyruvate. L-Alanine + 2-Oxoglutarate <=> Pyruvate + L-Glutamate (R00258, EC 2.6.1.2). Catalysed by alanine-synthesizing transaminase: IZR02_06020, IZR02_13745.
* Pyruvate => L-Alanine. L-Alanine + NAD+ + H2O <=> Pyruvate + Ammonia + NADH + H+ (R00396, EC 1.4.1.1). Catalysed by alanine dehydrogenase: ald (IZR02_12905).
* L-Aspartate <=> Oxaloacetate. L-Aspartate + 2-Oxoglutarate <=> Oxaloacetate + L-Glutamate (R00355, EC 2.6.1.1). Catalysed by aspartate aminotransferase: IZR02_12910.
* L-Aspartate => Oxaloacetate. L-Aspartate + H2O + Oxygen <=> Oxaloacetate + Ammonia + Hydrogen peroxide (R00357, EC 1.4.3.16). Catalysed by L-aspartate oxidase: nadB (IZR02_05385).
* L-Aspartate => Fumarate. L-Aspartate <=> Fumarate + Ammonia (R00490, EC 4.3.1.1). Catalysed by aspartate ammonia-lyase: IZR02_06760.
* L-Aspartate => N6-(1,2-Dicarboxyethyl)-AMP. GTP + IMP + L-Aspartate <=> GDP + Orthophosphate + N6-(1,2-Dicarboxyethyl)-AMP (R01135, EC 6.3.4.4). Catalysed by adenylosuccinate synthase: IZR02_00660.
* N6-(1,2-Dicarboxyethyl)-AMP => Fumarate. N6-(1,2-Dicarboxyethyl)-AMP <=> Fumarate + AMP (R01083, EC 4.3.2.2). Catalysed by adenylosuccinate lyase: purB (IZR02_16125).
* L-Aspartate => N-Carbamoyl-L-aspartate. Carbamoyl phosphate + L-Aspartate <=> Orthophosphate + N-Carbamoyl-L-aspartate (R01397, EC 2.1.3.2). Catalysed by aspartate carbamoyltransferase catalytic subunit: IZR02_08350.
* L-Aspartate => N-(L-Arginino)succinate. ATP + L-Citrulline + L-Aspartate <=> AMP + Diphosphate + N-(L-Arginino)succinate (R01954, EC 6.3.4.5). Catalysed by argininosuccinate synthase: argG (IZR02_00365).
* N-(L-Arginino)succinate => Fumarate. N-(L-Arginino)succinate <=> Fumarate + L-Arginine (R01086, EC 4.3.2.1). Catalysed by argininosuccinate lyase: argH (IZR02_10705).

## Modules complete in this genome
* GABA (gamma-Aminobutyrate) shunt (M00027)
